Organism: Flintibacter hominis. Proteins placed by automatic annotation (unreviewed entries).

Sub-pathway: dUMP from dCTP (dUTP route)
Step 2 of 2: dUTP diphosphatase (EC 3.6.1.23). Genes: dut (H8S11_12645, A0A8J6JA38)
  dUTP + H2O = dUMP + diphosphate + H(+) [RHEA:10248]

Pathway: dUMP biosynthesis (pyrimidine metabolism) in Flintibacter hominis.
